Chorismate biosynthesis in Burkholderia diffusa

Class: Metabolic intermediate biosynthesis. Proteins placed by automatic annotation (unreviewed entries).

Sub-pathway: chorismate from D-erythrose 4-phosphate and phosphoenolpyruvate
Step 1 of 7: 3-deoxy-7-phosphoheptulonate synthase (EC 2.5.1.54). Genes: BDI24065_05489 (A0A1B4BPS6), BDI24065_02096 (A0A6P2JPN9)
  D-erythrose 4-phosphate + phosphoenolpyruvate + H2O = 7-phospho-2-dehydro-3-deoxy-D-arabino-heptonate + phosphate [RHEA:14717]
Step 2 of 7: 3-dehydroquinate synthase (EC 4.2.3.4). Genes: aroB (BDI24065_02532, A0A6P2KBT2)
  7-phospho-2-dehydro-3-deoxy-D-arabino-heptonate = 3-dehydroquinate + phosphate [RHEA:21968]
Step 3 of 7: 3-dehydroquinate dehydratase (EC 4.2.1.10). Genes: aroQ (BDI24065_03196, A0A1B4BPH8), aroQ (BDI24065_01912, A0A6P2JF22), aroQ (BDI24065_04434, A0A6P2NIE7)
  3-dehydroquinate = 3-dehydroshikimate + H2O [RHEA:21096]
Step 4 of 7: shikimate dehydrogenase (NADP(+)) (EC 1.1.1.25). Genes: aroE (BDI24065_03190, A0A6P2LKR0), aroE (BDI24065_04435, A0A6P2N9L9)
  shikimate + NADP(+) = 3-dehydroshikimate + NADPH + H(+) [RHEA:17737]
Step 5 of 7: shikimate kinase (EC 2.7.1.71). Genes: aroK (BDI24065_02531, A0A6P2KGU9)
  shikimate + ATP = 3-phosphoshikimate + ADP + H(+) [RHEA:13121]
Step 6 of 7: 3-phosphoshikimate 1-carboxyvinyltransferase (EC 2.5.1.19). Genes: aroA (BDI24065_03023, A0A6P2L0Y6)
  3-phosphoshikimate + phosphoenolpyruvate = 5-O-(1-carboxyvinyl)-3-phosphoshikimate + phosphate [RHEA:21256]
Step 7 of 7: chorismate synthase (EC 4.2.3.5). Genes: aroC (BDI24065_00971, A0A6P2HZX5)
  5-O-(1-carboxyvinyl)-3-phosphoshikimate = chorismate + phosphate [RHEA:21020]
